A KEGG organism pathway
Organism: Proteus appendicitidis (Prokaryotes > Bacteria > Enterobacteria > Proteus)
Genes are placed on KEGG's reference pathway by orthology. The organism may not use every step.
Only part of this genome's gene assignments is listed here.

[Reaction sequence 1 (genes listed for only part of it)]
(1) 5-Phospho-alpha-D-ribose 1-diphosphate <=> 1-(5-Phospho-D-ribosyl)-ATP. 1-(5-Phospho-D-ribosyl)-ATP + Diphosphate <=> ATP + 5-Phospho-alpha-D-ribose 1-diphosphate (R01071, EC 2.4.2.17). Catalysed by ATP phosphoribosyltransferase: hisG (QQS39_06060).
(2) 1-(5-Phospho-D-ribosyl)-ATP => Phosphoribosyl-AMP. 1-(5-Phospho-D-ribosyl)-ATP + H2O <=> Phosphoribosyl-AMP + Diphosphate (R04035, EC 3.6.1.31). Catalysed by phosphoribosyl-AMP cyclohydrolase / phosphoribosyl-ATP pyrophosphohydrolase: hisIE (QQS39_06025).
(3) Phosphoribosyl-AMP => 5-(5-Phospho-D-ribosylaminoformimino)-1-(5-phosphoribosyl)-imidazole-4-carboxamide. Phosphoribosyl-AMP + H2O <=> 5-(5-Phospho-D-ribosylaminoformimino)-1-(5-phosphoribosyl)-imidazole-4-carboxamide (R04037, EC 3.5.4.19). Catalysed by phosphoribosyl-AMP cyclohydrolase / phosphoribosyl-ATP pyrophosphohydrolase: hisIE.
(4) 5-(5-Phospho-D-ribosylaminoformimino)-1-(5-phosphoribosyl)-imidazole-4-carboxamide <=> N-(5'-Phospho-D-1'-ribulosylformimino)-5-amino-1-(5''-phospho-D-ribosyl)-4-imidazolecarboxamide (R04640, EC 5.3.1.16). Catalysed by phosphoribosylformimino-5-aminoimidazole carboxamide ribotide isomerase: hisA (QQS39_06035).
(5) N-(5'-Phospho-D-1'-ribulosylformimino)-5-amino-1-(5''-phospho-D-ribosyl)-4-imidazolecarboxamide => D-erythro-1-(Imidazol-4-yl)glycerol 3-phosphate. N-(5'-Phospho-D-1'-ribulosylformimino)-5-amino-1-(5''-phospho-D-ribosyl)-4-imidazolecarboxamide + L-Glutamine <=> D-erythro-1-(Imidazol-4-yl)glycerol 3-phosphate + 1-(5'-Phosphoribosyl)-5-amino-4-imidazolecarboxamide + L-Glutamate (R04558, EC 4.3.2.10). Catalysed by imidazole glycerol-phosphate synthase subunit HisF: hisF (QQS39_06030); imidazole glycerol-phosphate synthase subunit HisH: hisH (QQS39_06040).
(6) D-erythro-1-(Imidazol-4-yl)glycerol 3-phosphate => 3-(Imidazol-4-yl)-2-oxopropyl phosphate. D-erythro-1-(Imidazol-4-yl)glycerol 3-phosphate <=> 3-(Imidazol-4-yl)-2-oxopropyl phosphate + H2O (R03457, EC 4.2.1.19). Catalysed by imidazoleglycerol-phosphate dehydratase / histidinol-phosphatase: hisB (QQS39_06045).
(7) 3-(Imidazol-4-yl)-2-oxopropyl phosphate <=> L-Histidinol phosphate. Reaction R03243.
(8) L-Histidinol phosphate => L-Histidinol. L-Histidinol phosphate + H2O <=> L-Histidinol + Orthophosphate (R03013, EC 3.1.3.15). Catalysed by imidazoleglycerol-phosphate dehydratase / histidinol-phosphatase: hisB.
(9) L-Histidinol => L-Histidinal. L-Histidinol + NAD+ <=> L-Histidinal + NADH + H+ (R03012, EC 1.1.1.23). Catalysed by histidinol dehydrogenase: hisD (QQS39_06055).
(10) L-Histidinal => L-Histidine. L-Histidinal + H2O + NAD+ <=> L-Histidine + NADH + H+ (R01163, EC 1.1.1.23). Catalysed by histidinol dehydrogenase: hisD.

[Further reactions]
L-Glutamate + L-Cysteine => gamma-L-Glutamyl-L-cysteine. ATP + L-Glutamate + L-Cysteine <=> ADP + Orthophosphate + gamma-L-Glutamyl-L-cysteine (R00894, EC 6.3.2.2). Catalysed by glutamate---cysteine ligase: gshA (QQS39_04900).
Imidazole-4-acetaldehyde => Imidazole-4-acetate. Imidazole-4-acetaldehyde + NAD+ + H2O <=> Imidazole-4-acetate + NADH + H+ (R04065, EC 1.2.1.3). Catalysed by aldehyde dehydrogenase (NAD+): QQS39_14030.

The pathway described above: Histidine metabolism - Proteus appendicitidis
KEGG pathway papp00340
Class: Metabolism > Amino acid metabolism

[Modules complete in this genome]
Histidine biosynthesis, PRPP => histidine (M00026)
